Ligand: Gast
Organism: Rattus norvegicus
Protein name: Gastrin

Receptors in cell-cell communication lists:
Cckbr (Gastrin/cholecystokinin type B receptor): listed by ConnectomeDB2025; inferred from the human pair; PMID 7681836, 8349705